L-methionine biosynthesis via de novo pathway in Leuconostoc carnosum JB16

Class: Amino-acid biosynthesis. Proteins placed by automatic annotation (unreviewed entries).

Sub-pathway: L-homoserine from L-aspartate
Step 1 of 3: aspartate kinase (EC 2.7.2.4). Genes: C270_04475 (K0DCY6)
  L-aspartate + ATP = 4-phospho-L-aspartate + ADP [RHEA:23776]
Step 2 of 3: aspartate-semialdehyde dehydrogenase (EC 1.2.1.11). Genes: asd (C270_00395, K0D852)
  L-aspartate 4-semialdehyde + phosphate + NADP(+) = 4-phospho-L-aspartate + NADPH + H(+) [RHEA:24284]
Step 3 of 3: homoserine dehydrogenase (EC 1.1.1.3). Genes: C270_04465 (K0D7D8)
  L-homoserine + NADP(+) = L-aspartate 4-semialdehyde + NADPH + H(+) [RHEA:15761]

Sub-pathway: L-methionine from L-homocysteine (MetE route)
Step 1 of 1: 5-methyltetrahydropteroyltriglutamate--homocysteine S-methyltransferase (EC 2.1.1.14). Genes: metE (C270_05240, K0D7N4)
  5-methyltetrahydropteroyltri-L-glutamate + L-homocysteine = tetrahydropteroyltri-L-glutamate + L-methionine [RHEA:21196]

Sub-pathway: O-acetyl-L-homoserine from L-homoserine
Step 1 of 1: homoserine O-acetyltransferase (EC 2.3.1.31). Genes: metAA (C270_01340, K0DCG3)
  L-homoserine + acetyl-CoA = O-acetyl-L-homoserine + CoA [RHEA:13701]
